Uchl1
Organism: Mus musculus (translated from human by orthology)
Evidence: text mining, prediction, high-throughput screens or automatic expansion of pathway diagrams; not curated as such by hand
Identifier: Q9R0P9
Protein name: Ubiquitin carboxyl-terminal hydrolase isozyme L1

Text-mined or predicted regulation:
1. Hnf4a (Hepatocyte nuclear factor 4-alpha) induces transcription of Uchl1 [ExTRI; PMID 19536331]
2. Mybl2 (Myb-related protein B) induces transcription of Uchl1 [ExTRI, GEREDB; PMID 14512183]
3. Rela (Transcription factor p65) induces transcription of Uchl1 [ExTRI; PMID 21210816]
4. Spi1 (Transcription factor PU.1) induces transcription of Uchl1 [ExTRI; PMID 21504384]
5. Tp53 (Cellular tumor antigen p53) induces transcription of Uchl1 [ExTRI; PMID 22279545]
6. Transcription factors without a cited paper, each regulates transcription of Uchl1: Bach1, Bach2 [ReMap, DoRothEA confidence D]; Ctcf, Esr1, Gata3, Stat1 [PAZAR, DoRothEA confidence D]; Ep300, Tbp [ENCODE-proximal]; Myb, Myc [RegNetwork, TRED, DoRothEA confidence D]